Amino acids and related molecules in Dokdonella koreensis DS 123
Subsystem of EMBL GEMs Dokdonella koreensis DS 123, a genome-scale metabolic model of Dokdonella koreensis DS 123. It holds 7 reactions and 3 genes.
The model file names no subsystems; reactions are grouped by the subsystem or pathway that their identifiers have in BiGG, VMH, KEGG or MetaCyc, so a group may be only a fragment of its pathway.

1. Arginase, EC 3.5.3.1
   L-Arginine + H2O -> Urea + L Ornithine  (cytosol)
   Genes: WP_067649077.1

2. Ornithine transacetylase, EC 2.3.1.35
   N2-Acetyl-L-ornithine + L-Glutamate <-> N-Acetyl-L-glutamate + L Ornithine  (cytosol)

3. Dihydroxy acid dehydratase  2 3 dihydroxy 3 methylpentanoate
   (R)-2,3-Dihydroxy-3-methylpentanoate -> H2O + R 2 Oxo 3 methylpentanoate  (cytosol)

4. Isoleucine dehydrogenase, EC 1.4.1.20, 1.4.1.9
   H2O + L-Isoleucine + NAD+ <-> H+ + NADH + Ammonium + R 2 Oxo 3 methylpentanoate  (cytosol)
   Genes: WP_067645251.1

5. Histidinol phosphate transaminase, EC 2.6.1.9
   L-Glutamate + 3-(Imidazol-4-yl)-2-oxopropyl phosphate -> 2-Oxoglutarate + H+ + L-Histidinol phosphate  (cytosol)
   Genes: WP_067646132.1

6. Methylmalonate semialdehyde dehydrogenase  acylating
   CoA + NAD+ + S Methylmalonate semialdehyde -> CO2 + NADH + Propanoyl-CoA  (cytosol)

7. 2 keto 4 methylthiobutyrate transamination
   L-Aspartate + 2-keto-4-methylthiobutyrate -> L-Methionine + Oxaloacetate  (cytosol)